Urea degradation in Salicibibacter kimchii

Class: Nitrogen metabolism. Proteins placed by automatic annotation (unreviewed entries).

Sub-pathway: CO(2) and NH(3) from urea (urease route)
Step 1 of 1: urease (EC 3.5.1.5). Genes: ureA (DT065_12380, A0A345C0J6), ureB (DT065_12385, A0A345C0J7), ureC (DT065_12390, A0A345C0J8)
  urea + 2 H2O + H(+) = hydrogencarbonate + 2 NH4(+) [RHEA:20557]
